# Mismatch repair - Methyloceanibacter caenitepidi
KEGG pathway mcg03430
Organism: Methyloceanibacter caenitepidi (Prokaryotes > Bacteria > Alphaproteobacteria > Methyloceanibacter)
The steps and any description are KEGG's general ones. This genome's genes are matched to them by orthology.
Only part of this genome's gene assignments is listed here.
Class: Genetic Information Processing > Replication and repair

Genes
- GL4_1587: DNA ligase (NAD+) [K01972; EC 6.5.1.2]
- GL4_2089: DNA polymerase III subunit alpha [K02337; EC 2.7.7.7]
- GL4_0681: DNA polymerase III subunit beta [K02338; EC 2.7.7.7]
- GL4_2421: DNA polymerase III subunit chi [K02339; EC 2.7.7.7]
- GL4_0333: DNA polymerase III subunit delta [K02340; EC 2.7.7.7]
- GL4_2183: DNA polymerase III subunit delta' [K02341; EC 2.7.7.7]
- GL4_0317: DNA polymerase III subunit epsilon [K02342; EC 2.7.7.7]
- GL4_0756: DNA polymerase III subunit gamma/tau [K02343; EC 2.7.7.7]
- GL4_1874: single-strand DNA-binding protein [K03111]
- GL4_0465: DNA mismatch repair protein MutS [K03555]
- GL4_0961: DNA mismatch repair protein MutL [K03572]
- GL4_0968: exodeoxyribonuclease VII large subunit [K03601; EC 3.1.11.6]
- GL4_1077: exodeoxyribonuclease VII small subunit [K03602; EC 3.1.11.6]
- GL4_1592: ATP-dependent DNA helicase UvrD/PcrA/SRS2 [K03657; EC 5.6.2.4]
- GL4_2016: single-stranded-DNA-specific exonuclease [K07462; EC 3.1.-.-]
